MapMan bin: Cell wall organisation > cell wall proteins > hydroxyproline-rich glycoprotein activities > arabinogalactan-protein activities > arabinogalactan protein glycosylation
Species: Utricularia gibba
Database: MapMan bin assignment (PLAZA 5.0)
Identifier: 21.4.1.1.5
Parent bin: Cell wall organisation > cell wall proteins > hydroxyproline-rich glycoprotein activities > arabinogalactan-protein activities
Child terms with annotated genes: Cell wall organisation > cell wall proteins > hydroxyproline-rich glycoprotein activities > arabinogalactan-protein activities > arabinogalactan protein glycosylation > hydroxyproline O-galactosyltransferase (GALT) (1); Cell wall organisation > cell wall proteins > hydroxyproline-rich glycoprotein activities > arabinogalactan-protein activities > arabinogalactan protein glycosylation > hydroxyproline-O-galactosyltransferase (HPGT) (1)

Cell wall organisation > cell wall proteins > hydroxyproline-rich glycoprotein activities > arabinogalactan-protein activities > arabinogalactan protein glycosylation > hydroxyproline O-galactosyltransferase (GALT) (1):
unitig_8.g2883

Cell wall organisation > cell wall proteins > hydroxyproline-rich glycoprotein activities > arabinogalactan-protein activities > arabinogalactan protein glycosylation > hydroxyproline-O-galactosyltransferase (HPGT) (1):
unitig_0.g1767
